# Sphingolipid metabolism - Thomasclavelia spiroformis
KEGG pathway tsf00600
Organism: Thomasclavelia spiroformis (Prokaryotes > Bacteria > other Bacillota > Thomasclavelia)
The steps and any description are KEGG's general ones. This genome's genes are matched to them by orthology.
Class: Metabolism > Lipid metabolism

## Reactions
Lactosylceramide => Glucosylceramide. Lactosylceramide + H2O <=> Glucosylceramide + D-Galactose (R03355, EC 3.2.1.23). Catalysed by beta-galactosidase: NQ543_11755.
Gangliotriaosylceramide-II3 sulfate => Lactosylceramide sulfate. Gangliotriaosylceramide-II3 sulfate + H2O <=> Lactosylceramide sulfate + N-Acetyl-D-galactosamine (R12963, EC 3.2.1.52). Catalysed by hexosaminidase: NQ543_00940, NQ543_02125, NQ543_04190.
Globoside => alpha-D-Galactosyl-(1->4)-beta-D-galactosyl-(1->4)-beta-D-glucosyl-(1<->1)-ceramide. alpha-D-Galactosyl-(1->4)-beta-D-galactosyl-(1->4)-beta-D-glucosyl-(1<->1)-ceramide + N-Acetyl-D-galactosamine <=> Globoside + H2O (R04184, EC 3.2.1.52). Catalysed by hexosaminidase: NQ543_00940, NQ543_02125, NQ543_04190.
N-Acetyl-D-galactosaminyl-(N-acetylneuraminyl)-D-galactosyl-D-glucosylceramide => GM3. N-Acetyl-D-galactosaminyl-(N-acetylneuraminyl)-D-galactosyl-D-glucosylceramide + H2O <=> GM3 + N-Acetyl-D-galactosamine (R04586, EC 3.2.1.52). Catalysed by hexosaminidase: NQ543_00940, NQ543_02125, NQ543_04190.
GA2 => Lactosylceramide. GA2 + H2O <=> Lactosylceramide + N-Acetyl-D-galactosamine (R03492, EC 3.2.1.52). Catalysed by hexosaminidase: NQ543_00940, NQ543_02125, NQ543_04190.
